Gut microbiome atlas model msp_0920: Thiamine metabolism
Organism: unclassified Prevotellaceae (metagenomic species pangenome msp_0920)
8 reactions.
The model file names no subsystems; reactions are grouped by the subsystem or pathway that their identifiers have in BiGG, VMH, KEGG or MetaCyc, so a group may be only a fragment of its pathway.

1. ATP:4-amino-5-hydroxymethyl-2-methylpyrimidine 5-phosphotransferase (rxn02484), EC 2.7.1.49
   ATP + Toxopyrimidine -> ADP + 4-Amino-5-phosphomethyl-2-methylpyrimidine  (cytosol)

2. ATP:4-amino-2-methyl-5-phosphomethylpyrimidine phosphotransferase (rxn03108), EC 2.7.4.7
   ATP + 4-Amino-5-phosphomethyl-2-methylpyrimidine <-> ADP + 4-Amino-2-methyl-5-diphosphomethylpyrimidine  (cytosol)

3. 2-Methyl-4-amino-5-hydroxymethylpyrimidine-diphosphate:4-methyl-5- (rxn02305), EC 2.5.1.3
   H+ + 4-Methyl-5--2-phosphoethyl-thiazole + 4-Amino-2-methyl-5-diphosphomethylpyrimidine <-> PPi + Thiamine phosphate  (cytosol)

4. ATP:thiamin-phosphate phosphotransferase (rxn00438), EC 2.7.4.16
   ATP + Thiamine phosphate <-> ADP + TPP  (cytosol)

5. Thiamin diphosphate phosphohydrolase (rxn00436), EC 3.6.1.15
   H2O + TPP -> Phosphate + H+ + Thiamine phosphate  (cytosol)

6. thiamin phosphatase, extracellular (rxn01539), EC 3.1.3.-, 3.1.3.2
   H2O + Thiamine phosphate -> Phosphate + H+ + Thiamin  (cytosol)

7. 1-Deoxy-D-xylulose-5-phosphate pyruvate-lyase (carboxylating) (rxn03909), EC 2.2.1.7
   Pyruvate + H+ + Glyceraldehyde3-phosphate -> CO2 + 1-deoxy-D-xylulose5-phosphate  (cytosol)

8. L-cysteine:[ThiI] sulfurtransferase (rxn07292), EC 2.8.1.7
   L-Cysteine + C15811 <-> L-Alanine + C15812  (cytosol)